Coenzyme A biosynthesis in Acidimicrobium ferrooxidans DSM 10331

Class: Cofactor biosynthesis. Proteins placed by automatic annotation (unreviewed entries).

Sub-pathway: CoA from (R)-pantothenate
Step 1 of 5: pantothenate kinase (EC 2.7.1.33). Genes: coaX (Afer_1907, C7M1R5)
  (R)-pantothenate + ATP = (R)-4'-phosphopantothenate + ADP + H(+) [RHEA:16373]
Step 3 of 5: phosphopantothenoylcysteine decarboxylase (EC 4.1.1.36); phosphopantothenate--cysteine ligase (CTP) (EC 6.3.2.5). Genes: coaBC (Afer_1693, C7M0V1)
  N-[(R)-4-phosphopantothenoyl]-L-cysteine + H(+) = (R)-4'-phosphopantetheine + CO2 [RHEA:16793]
  (R)-4'-phosphopantothenate + L-cysteine + CTP = N-[(R)-4-phosphopantothenoyl]-L-cysteine + CMP + diphosphate + H(+) [RHEA:19397]
Step 4 of 5: pantetheine-phosphate adenylyltransferase (EC 2.7.7.3). Genes: coaD (Afer_1514, C7M0C9)
  (R)-4'-phosphopantetheine + ATP + H(+) = 3'-dephospho-CoA + diphosphate [RHEA:19801]
Step 5 of 5: dephospho-CoA kinase (EC 2.7.1.24). Genes: coaE (Afer_1011, C7LYZ1)
  3'-dephospho-CoA + ATP = ADP + CoA + H(+) [RHEA:18245]
